EMBL GEMs Thiohalospira halophila DSM 15071 HL3: Murein Recycling
Organism: Thiohalospira halophila DSM 15071 HL3
26 reactions and 18 genes.
The model file names no subsystems; reactions are grouped by the subsystem or pathway that their identifiers have in BiGG, VMH, KEGG or MetaCyc, so a group may be only a fragment of its pathway.

1. Murein D,D-endopeptidase (murein4px4px4p) (periplasm) (MDDEP4pp)
   H2O + Three disacharide linked murein units (tetrapeptide crosslinked tetrapeptide (A2pm->D-ala) & tetrapeptide corsslinked tetrapeptide (A2pm->D-ala)) (middle of chain) → Three disacharide linked murein units (tetrapeptide crosslinked tetrapeptide (A2pm->D-ala), one uncrosslinked tetrapaptide) (middle of chain)  (periplasm)

2. Murein lytic transglycosylase (murein4px4p4p) (periplasm) (MLTGY4pp)
   Three disacharide linked murein units (tetrapeptide crosslinked tetrapeptide (A2pm->D-ala), one uncrosslinked tetrapaptide) (middle of chain) → N-Acetyl-D-glucosamine(anhydrous)N-Acetylmuramyl-tetrapeptide + Two disacharide linked murein units, tetrapeptide corsslinked tetrapeptide (A2pm->D-ala) (middle of chain)  (periplasm)
   Genes: WP_093427256.1 or WP_093427808.1 or WP_093428574.1 or WP_093428852.1 or WP_093429255.1

3. N-Acetyl-D-glucosamine(anhydrous)N-Acetylmuramyl-tetrapeptide amidase (periplasm) (AGM4PApp)
   N-Acetyl-D-glucosamine(anhydrous)N-Acetylmuramyl-tetrapeptide + H2O → L-alanine-D-glutamate-meso-2,6-diaminoheptanedioate-D-alanine + N-Acetyl-D-glucosamine(anhydrous)N-Acetylmuramic acid  (periplasm)
   Genes: WP_093426886.1

4. Tetrapeptide (LalaDgluMdapDala) transport via ABC system (periplasm) (4PEPTabcpp)
   ATP [cytosol] + H2O [cytosol] + L-alanine-D-glutamate-meso-2,6-diaminoheptanedioate-D-alanine [periplasm] → L-alanine-D-glutamate-meso-2,6-diaminoheptanedioate-D-alanine [cytosol] + ADP [cytosol] + H+ [cytosol] + Phosphate [cytosol]

5. UDP-N-acetylmuramate:L-alanyl-gamma-D-glutamyl-meso-diaminopimelate-D-alanine ligase (UM4PL)
   L-alanine-D-glutamate-meso-2,6-diaminoheptanedioate-D-alanine + ATP + UDP-N-acetylmuramate → ADP + H+ + Phosphate + UDP-N-acetylmuramoyl-L-alanyl-D-gamma-glutamyl-meso-2,6-diaminopimelate-D-alanine  (cytosol)
   Genes: WP_093428859.1

6. UDP-N-acetylmuramoyl-L-alanyl-D-gamma-glutamyl-meso-2,6-diaminopimelate-D-alanine L,D-carboxypeptidase (UM4PCP)
   H2O + UDP-N-acetylmuramoyl-L-alanyl-D-gamma-glutamyl-meso-2,6-diaminopimelate-D-alanine → D-Alanine + UDP-N-acetylmuramoyl-L-alanyl-D-gamma-glutamyl-meso-2,6-diaminopimelate  (cytosol)

7. GlcNAc-anhMurNAc transport in via proton symport (periplasm) (AGMt2pp)
   N-Acetyl-D-glucosamine(anhydrous)N-Acetylmuramic acid [periplasm] + H+ [periplasm] → N-Acetyl-D-glucosamine(anhydrous)N-Acetylmuramic acid [cytosol] + H+ [cytosol]
   Genes: WP_093428356.1

8. N-Acetyl-D-glucosamine(anhydrous)N-Acetylmuramyl beta -1,4-N-acetylglucosaminidase (AGMH)
   N-Acetyl-D-glucosamine(anhydrous)N-Acetylmuramic acid + H2O → N-Acetyl-D-glucosamine + 1,6-anhydrous-N-Acetylmuramate  (cytosol)
   Genes: WP_093427126.1 or WP_093427209.1

9. N-acetylglucosamine kinase (ACGAMK), EC 2.7.1.59
   N-Acetyl-D-glucosamine + ATP → N-Acetyl-D-glucosamine 6-phosphate + ADP + H+  (cytosol)

10. 1,6-anhydrous-N-Acetylmuramate kinase (ANHMK)
   1,6-anhydrous-N-Acetylmuramate + ATP + H2O → N-acetylmuramate 6-phosphate + ADP + H+  (cytosol)
   Genes: WP_093428829.1

11. GlcNAc-anhMurNAc tetrapeptide transport in via proton symport (periplasm) (AGM4Pt2pp)
   N-Acetyl-D-glucosamine(anhydrous)N-Acetylmuramyl-tetrapeptide [periplasm] + H+ [periplasm] → N-Acetyl-D-glucosamine(anhydrous)N-Acetylmuramyl-tetrapeptide [cytosol] + H+ [cytosol]
   Genes: WP_093428356.1

12. N-Acetyl-D-glucosamine(anhydrous)N-Acetylmuramyl-tetrapeptide amidase (AGM4PA)
   N-Acetyl-D-glucosamine(anhydrous)N-Acetylmuramyl-tetrapeptide + H2O → L-alanine-D-glutamate-meso-2,6-diaminoheptanedioate-D-alanine + N-Acetyl-D-glucosamine(anhydrous)N-Acetylmuramic acid  (cytosol)
   Genes: WP_093427542.1

13. N-Acetyl-D-glucosamine(anhydrous)N-Acetylmuramyl-tetrapeptide beta -1,4-N-acetylglucosaminidase (AGM4PH)
   N-Acetyl-D-glucosamine(anhydrous)N-Acetylmuramyl-tetrapeptide + H2O → N-Acetyl-D-glucosamine + 1,6-anhydrous-N-Acetylmuramyl-tetrapeptide  (cytosol)
   Genes: WP_093427126.1 or WP_093427209.1

14. Anhydrous-N-Acetylmuramyl-tetrapeptide amidase (AM4PA)
   1,6-anhydrous-N-Acetylmuramyl-tetrapeptide + H2O → L-alanine-D-glutamate-meso-2,6-diaminoheptanedioate-D-alanine + 1,6-anhydrous-N-Acetylmuramate  (cytosol)
   Genes: WP_093427542.1

15. Murein D,D-endopeptidase (murein4px4p) (periplasm) (MDDEP1pp)
   H2O + Two disacharide linked murein units, tetrapeptide corsslinked tetrapeptide (A2pm->D-ala) (middle of chain) → Two linked disacharide tetrapeptide murein units (uncrosslinked, middle of chain)  (periplasm)

16. Murein lytic transglycosylase (murein4p4p) (periplasm) (MLTGY1pp)
   Two linked disacharide tetrapeptide murein units (uncrosslinked, middle of chain) → 2 N-Acetyl-D-glucosamine(anhydrous)N-Acetylmuramyl-tetrapeptide  (periplasm)
   Genes: WP_093427256.1 or WP_093427808.1 or WP_093428574.1 or WP_093428852.1 or WP_093429255.1

17. Murein L,D-endopeptidase (murein3px3p) (periplasm) (MLDEP1pp)
   H2O + Two disacharide linked murein units, tripeptide crosslinked tripeptide (A2pm->A2pm) (middle of chain) → Two linked disacharide tripeptide murein units (uncrosslinked, middle of chain)  (periplasm)
   Genes: WP_093427179.1 or WP_093427911.1 or WP_093428046.1 or WP_093428375.1 or WP_093428376.1 or WP_093428928.1

18. Murein lytic transglycosylase (murein3p3p) (periplasm) (MLTGY3pp)
   Two linked disacharide tripeptide murein units (uncrosslinked, middle of chain) → 2 N-Acetyl-D-glucosamine(anhydrous)N-Acetylmuramyl-tripeptide  (periplasm)
   Genes: WP_093427256.1 or WP_093427808.1 or WP_093428574.1 or WP_093428852.1 or WP_093429255.1

19. N-Acetyl-D-glucosamine(anhydrous)N-Acetylmuramyl-tripeptide amidase (periplasm) (AGM3PApp)
   N-Acetyl-D-glucosamine(anhydrous)N-Acetylmuramyl-tripeptide + H2O → L-alanine-D-glutamate-meso-2,6-diaminoheptanedioate + N-Acetyl-D-glucosamine(anhydrous)N-Acetylmuramic acid  (periplasm)
   Genes: WP_093426886.1

20. GlcNAc-anhMurNAc tripeptide transport in via proton symport (periplasm) (AGM3Pt2pp)
   N-Acetyl-D-glucosamine(anhydrous)N-Acetylmuramyl-tripeptide [periplasm] + H+ [periplasm] → N-Acetyl-D-glucosamine(anhydrous)N-Acetylmuramyl-tripeptide [cytosol] + H+ [cytosol]
   Genes: WP_093428356.1

21. N-Acetyl-D-glucosamine(anhydrous)N-Acetylmuramyl-tripeptide amidase (AGM3PA)
   N-Acetyl-D-glucosamine(anhydrous)N-Acetylmuramyl-tripeptide + H2O → L-alanine-D-glutamate-meso-2,6-diaminoheptanedioate + N-Acetyl-D-glucosamine(anhydrous)N-Acetylmuramic acid  (cytosol)
   Genes: WP_093427542.1

22. UDP-N-acetylmuramate:L-alanyl-gamma-D-glutamyl-meso-diaminopimelate ligase (UM3PL)
   L-alanine-D-glutamate-meso-2,6-diaminoheptanedioate + ATP + UDP-N-acetylmuramate → ADP + H+ + Phosphate + UDP-N-acetylmuramoyl-L-alanyl-D-gamma-glutamyl-meso-2,6-diaminopimelate  (cytosol)
   Genes: WP_093428859.1

23. N-Acetyl-D-glucosamine(anhydrous)N-Acetylmuramyl-tripeptide beta -1,4-N-acetylglucosaminidase (AGM3PH)
   N-Acetyl-D-glucosamine(anhydrous)N-Acetylmuramyl-tripeptide + H2O → N-Acetyl-D-glucosamine + 1,6-anhydrous-N-Acetylmuramyl-tripeptide  (cytosol)
   Genes: WP_093427126.1 or WP_093427209.1

24. Anhydrous-N-Acetylmuramyl-tripeptide amidase (AM3PA)
   1,6-anhydrous-N-Acetylmuramyl-tripeptide + H2O → L-alanine-D-glutamate-meso-2,6-diaminoheptanedioate + 1,6-anhydrous-N-Acetylmuramate  (cytosol)
   Genes: WP_093427542.1

25. Murein L,D-endopeptidase (murein5px3p) (periplasm) (MLDEP2pp)
   H2O + Two disacharide linked murein units, pentapeptide corsslinked tripeptide (A2pm->A2pm) (middle of chain) → Two linked disacharide pentapeptide and tripeptide murein units (uncrosslinked, middle of chain)  (periplasm)
   Genes: WP_093427179.1 or WP_093427911.1 or WP_093428046.1 or WP_093428375.1 or WP_093428376.1 or WP_093428928.1

26. Murein lytic transglycosylase (murein4p3p) (periplasm) (MLTGY2pp)
   Two linked disacharide tetrapeptide and tripeptide murein units (uncrosslinked, middle of chain) → N-Acetyl-D-glucosamine(anhydrous)N-Acetylmuramyl-tripeptide + N-Acetyl-D-glucosamine(anhydrous)N-Acetylmuramyl-tetrapeptide  (periplasm)
   Genes: WP_093427256.1 or WP_093427808.1 or WP_093428574.1 or WP_093428852.1 or WP_093429255.1